Organism: Dickeya aquatica. Proteins placed by automatic annotation (unreviewed entries).

Sub-pathway: S-methyl-5-thio-alpha-D-ribose 1-phosphate from S-methyl-5'-thioadenosine (hydrolase route)
Step 1 of 2: adenosylhomocysteine nucleosidase (EC 3.2.2.9); methylthioadenosine nucleosidase (EC 3.2.2.16). Genes: pfs (DAQ1742_01021, A0A375A817)
  S-methyl-5'-thioadenosine + H2O = 5-(methylsulfanyl)-D-ribose + adenine [RHEA:13617]
  5'-deoxyadenosine + H2O = 5-deoxy-D-ribose + adenine [RHEA:29859]
  S-adenosyl-L-homocysteine + H2O = S-(5-deoxy-D-ribos-5-yl)-L-homocysteine + adenine [RHEA:17805]
Step 2 of 2: S-methyl-5-thioribose kinase (EC 2.7.1.100). Genes: mtnK (DAQ1742_03465, A0A375ADV2)
  5-(methylsulfanyl)-D-ribose + ATP = 5-(methylsulfanyl)-alpha-D-ribose 1-phosphate + ADP + H(+) [RHEA:22312]

Sub-pathway: L-methionine from S-methyl-5-thio-alpha-D-ribose 1-phosphate
Step 1 of 6: S-methyl-5-thioribose-1-phosphate isomerase (EC 5.3.1.23). Genes: mtnA (DAQ1742_03466, A0A375AEF4)
  5-(methylsulfanyl)-alpha-D-ribose 1-phosphate = 5-(methylsulfanyl)-D-ribulose 1-phosphate [RHEA:19989]
  5-deoxy-alpha-D-ribose 1-phosphate = 5-deoxy-D-ribulose 1-phosphate [RHEA:61296]
Step 2 of 6: methylthioribulose 1-phosphate dehydratase (EC 4.2.1.109). Genes: mtnB (DAQ1742_03469, A0A375ADU7)
  5-(methylsulfanyl)-D-ribulose 1-phosphate = 5-methylsulfanyl-2,3-dioxopentyl phosphate + H2O [RHEA:15549]
Step 3 of 6: acireductone synthase (EC 3.1.3.77). Genes: mtnC (DAQ1742_03468, A0A375ADU4)
  5-methylsulfanyl-2,3-dioxopentyl phosphate + H2O = 1,2-dihydroxy-5-(methylsulfanyl)pent-1-en-3-one + phosphate [RHEA:21700]
Step 5 of 6: acireductone dioxygenase (Fe(2+)-requiring) (EC 1.13.11.54); acireductone dioxygenase (Ni(2+)-requiring) (EC 1.13.11.53). Genes: mtnD (DAQ1742_00569, A0A375A6P5), mtnD (DAQ1742_03467, A0A375ADV1)
  1,2-dihydroxy-5-(methylsulfanyl)pent-1-en-3-one + O2 = 4-methylsulfanyl-2-oxobutanoate + formate + 2 H(+) [RHEA:24504]
  1,2-dihydroxy-5-(methylsulfanyl)pent-1-en-3-one + O2 = 3-(methylsulfanyl)propanoate + CO + formate + 2 H(+) [RHEA:14161]

Pathway: L-methionine biosynthesis via salvage pathway (amino-acid biosynthesis) in Dickeya aquatica.
